A KEGG organism pathway
Organism: Alkalicoccus halolimnae (Prokaryotes > Bacteria > Bacilli > Alkalicoccus)
Derived from the reference map by orthology, which does not show that the pathway is active here.

Interactions and regulation (reference wiring, genes placed by orthology):
* Key: -> activation, -| inhibition, => induced expression, =| repressed expression, --- binding, -+- dissociation, ..> indirect effect, -/- lost interaction, ... state change.
* Orthophosphate is linked to FTX54_012730 [phoR] (relation type not given)
* FTX54_012730 [phoR] -> FTX54_001165 [phoB1]/FTX54_012125 [phoB1]/FTX54_012735 [phoB1] (phosphorylation)
* FTX54_006455 [cssS] -> FTX54_006450 [cssR] (phosphorylation)
* FTX54_014250 [degS] -> FTX54_014245 [degU] (phosphorylation)
* Bacitracin/Ramoplanin A2/Vancomycin is linked to FTX54_012325 [liaS] (relation type not given)
* FTX54_012325 [liaS] -> FTX54_012320 [liaR]/FTX54_015365 [liaR] (phosphorylation)
* FTX54_012320 [liaR]/FTX54_015365 [liaR] => FTX54_012340 [liaI]; FTX54_012325 [liaS]; FTX54_012320 [liaR]/FTX54_015365 [liaR]
* FTX54_013490 [desK] -> FTX54_013485 [desR] (phosphorylation)
* FTX54_013485 [desR] => FTX54_013495 [FAD6]
* Oxygen is linked to FTX54_007830 [resE] (relation type not given)
* FTX54_007830 [resE] -> FTX54_007825 [resD] (phosphorylation)
* FTX54_007825 [resD] => FTX54_009890 [COX15]
* walK -> yycF (phosphorylation)
* rpoN => FTX54_012275 [pilA]
* FTX54_003380 [arlS] -> FTX54_003375 [arlR] (phosphorylation)
* FTX54_015665 [spo0F] -> FTX54_006545 [spo0B] (phosphorylation)
* FTX54_006545 [spo0B] -> spo0A (phosphorylation)
* FTX54_002990 [yesM] -> FTX54_002985 [yesN]/FTX54_004145 [yesN]/FTX54_014615 [yesN] (phosphorylation)

Genes:
* FTX54_012730: ATP-binding protein [K07636; EC 2.7.13.3]
* FTX54_001165: response regulator transcription factor [K07658]
* FTX54_012125: response regulator transcription factor [K07658]
* FTX54_012735: response regulator transcription factor [K07658]
* FTX54_012150: substrate-binding domain-containing protein [K02040]
* FTX54_006455: HAMP domain-containing sensor histidine kinase [K07650; EC 2.7.13.3]
* FTX54_006450: response regulator transcription factor [K07770]
* uraH (FTX54_001785): hydroxyisourate hydrolase [K07127; EC 3.5.2.17]
* FTX54_014935: tripartite tricarboxylate transporter permease [K07793]
* FTX54_014930: tripartite tricarboxylate transporter TctB family protein [K07794]
* FTX54_014925: tripartite tricarboxylate transporter substrate binding protein [K07795]
* FTX54_007830: ATP-binding protein [K07651; EC 2.7.13.3]
* FTX54_007825: response regulator transcription factor [K07775]
* FTX54_009890: heme A synthase [K02259; EC 1.17.99.9]
* walK (FTX54_016610): cell wall metabolism sensor histidine kinase WalK [K07652; EC 2.7.13.3]
* yycF (FTX54_016615): response regulator YycF [K07668]
* dnaA (FTX54_000005): chromosomal replication initiator protein DnaA [K02313]
* FTX54_003380: HAMP domain-containing histidine kinase [K18940; EC 2.7.13.3]
* FTX54_003375: response regulator transcription factor [K18941]
* FTX54_009435: kinase-associated lipoprotein B [K06347]
* FTX54_015665: response regulator [K02490]
* FTX54_006545: Spo0B domain-containing protein [K06375; EC 2.7.-.-]
* spo0A (FTX54_007460): sporulation transcription factor Spo0A [K07699]
* FTX54_004505: CoA ester lyase [K01644; EC 4.1.3.34]
* FTX54_012795: malic enzyme-like NAD(P)-binding protein [K00027; EC 1.1.1.38]
* FTX54_001495: OFA family MFS transporter [K08177]
* FTX54_014155: OFA family MFS transporter [K08177]
* FTX54_014250: ATP-binding protein [K07777; EC 2.7.13.3]
* FTX54_014245: response regulator transcription factor [K07692]
* FTX54_013490: sensor histidine kinase [K07778; EC 2.7.13.3]
* FTX54_013485: response regulator transcription factor [K07693]
* FTX54_013495: fatty acid desaturase [K10255; EC 1.14.19.23, 1.14.19.45]
* FTX54_012325: sensor histidine kinase [K11617; EC 2.7.13.3]
* FTX54_012320: response regulator transcription factor [K11618]
* FTX54_015365: LuxR C-terminal-related transcriptional regulator [K11618]
* FTX54_012340: flagellar basal body rod protein [K11619]
* liaF (FTX54_012330): cell wall-active antibiotics response protein LiaF [K11622]
* FTX54_014220: LuxR C-terminal-related transcriptional regulator [K07695]
* FTX54_004660: Flp family type IVb pilin [K02651]
* FTX54_004705: Flp family type IVb pilin [K02651]
* FTX54_004710: Flp family type IVb pilin [K02651]
* FTX54_004715: Flp family type IVb pilin [K02651]
* FTX54_004680: RcpC/CpaB family pilus assembly protein [K02279]
* FTX54_004735: RcpC/CpaB family pilus assembly protein [K02279]
* FTX54_004685: AAA family ATPase [K02282]
* FTX54_004740: AAA family ATPase [K02282]
* FTX54_004690: CpaF family protein [K02283; EC 7.4.2.8]
* FTX54_004745: CpaF family protein [K02283; EC 7.4.2.8]
* FTX54_004695: type II secretion system F family protein [K12510]
* FTX54_004750: type II secretion system F family protein [K12510]
* FTX54_004700: type II secretion system F family protein [K12511]
* FTX54_004755: type II secretion system F family protein [K12511]
* glnA (FTX54_009065): type I glutamate--ammonia ligase [K01915; EC 6.3.1.2]
* FTX54_005705: short-chain fatty acid transporter [K02106]
* FTX54_015545: acetyl-CoA C-acetyltransferase [K00626; EC 2.3.1.9]
* FTX54_015715: acetyl-CoA C-acetyltransferase [K00626; EC 2.3.1.9]
* rpoN (FTX54_013930): RNA polymerase factor sigma-54 [K03092]
* FTX54_012275: prepilin-type N-terminal cleavage/methylation domain-containing protein [K02650]
* FTX54_006085: response regulator [K03413]
* FTX54_013600: DctP family TRAP transporter solute-binding subunit [K11688]
* FTX54_014465: TRAP transporter substrate-binding protein [K11688]
* FTX54_015045: TRAP transporter substrate-binding protein [K11688]
* FTX54_015575: TRAP transporter substrate-binding protein [K11688]
* FTX54_013610: TRAP transporter small permease [K11689]
* FTX54_014470: TRAP transporter small permease [K11689]
* FTX54_015035: TRAP transporter small permease [K11689]
* FTX54_015570: TRAP transporter small permease [K11689]
* FTX54_013605: TRAP transporter large permease [K11690]
* FTX54_014475: TRAP transporter large permease [K11690]
* FTX54_015030: TRAP transporter large permease [K11690]
* FTX54_015565: TRAP transporter large permease [K11690]
* glsA (FTX54_001405): glutaminase A [K01425; EC 3.5.1.2]
* FTX54_002990: histidine kinase [K07718; EC 2.7.13.3]
* FTX54_002985: response regulator [K07720]
* FTX54_004145: response regulator [K07720]
* FTX54_014615: response regulator [K07720]
* FTX54_006340: cytochrome ubiquinol oxidase subunit I [K00425; EC 7.1.1.7]
* FTX54_006335: cytochrome d ubiquinol oxidase subunit II [K00426; EC 7.1.1.7]
* FTX54_007630: low molecular weight protein-tyrosine-phosphatase [K25307; EC 3.1.3.48]
* wecB (FTX54_011610): UDP-N-acetylglucosamine 2-epimerase (non-hydrolyzing) [K01791; EC 5.1.3.14]
* wecB (FTX54_015495): UDP-N-acetylglucosamine 2-epimerase (non-hydrolyzing) [K01791; EC 5.1.3.14]
* FTX54_015240: nucleotide sugar dehydrogenase [K02472; EC 1.1.1.336]

This pathway is Two-component system - Alkalicoccus halolimnae.
KEGG pathway ahal02020
Class: Environmental Information Processing > Signal transduction
